Drug metabolism - other enzymes in unclassified Prevotella (metagenomic species pangenome msp_1636)
Subsystem of Gut microbiome atlas model msp_1636, a genome-scale metabolic model of unclassified Prevotella (metagenomic species pangenome msp_1636). It holds 10 reactions.
The model file names no subsystems; reactions are grouped by the subsystem or pathway that their identifiers have in BiGG, VMH, KEGG or MetaCyc, so a group may be only a fragment of its pathway.

- NH3 + Doxifluridine -> H2O + H+ + 5'-Deoxy-5-fluorocytidine in the cytosol. 5'-deoxy-5-fluorocytidine aminohydrolase (EC 3.5.4.5), no gene assigned.
- Ribose 1-phosphate + 5-FU <-> Phosphate + H+ + 5-Fluorouridine in the cytosol. 5-fluorouridine:phosphate alpha-D-ribosyltransferase (EC 2.4.2.3), no gene assigned.
- ATP + 5-Fluorouridine <-> ADP + 5-Fluorouridine monophosphate in the cytosol. ATP:5-fluorouridine 5'-phosphotransferase (EC 2.7.1.48), no gene assigned.
- PRPP + 5-FU -> PPi + 5-Fluorouridine monophosphate in the cytosol. 5-fluorouridine monophosphate:diphosphate (EC 2.4.2.10), no gene assigned.
- ATP + Floxuridine -> ADP + 5-Fluorodeoxyuridine monophosphate in the cytosol. ATP:5-fluorodeoxyuridine 5'-phosphotransferase (EC 2.7.1.21), no gene assigned.
- PRPP + Mercaptopurine <-> PPi + 6-Thioinosine 5'-monophosphate in the cytosol. 6-thioinosine 5'-monophosphate:diphosphate (EC 2.4.2.8), no gene assigned.
- PRPP + 6-Methylmercaptopurine -> PPi + 6-Methylthioinosine-5'-monophosphate in the cytosol. 6-methylthiopurine 5'-monophosphate ribonucleotide:diphosphate (EC 2.4.2.8), no gene assigned.
- PRPP + Thioguanine <-> PPi + 6-Thioguanosine monophosphate in the cytosol. 6-thioguanosine monophosphate:diphosphate (EC 2.4.2.8), no gene assigned.
- PPi + AMP + L-Glutamate + H+ + 6-Thioguanosine monophosphate -> H2O + ATP + L-Glutamine + 6-Thioxanthine 5'-monophosphate in the cytosol. 6-thioxanthine 5'-monophosphate:L-glutamine amido-ligase (EC 6.3.5.2), no gene assigned.
- H2O + SN-38G -> Glucuronate + SN-38 in the cytosol. SN38 glucuronide glucuronosohydrolase (EC 3.2.1.31), no gene assigned.